Carbohydrate-active enzymes of one genome, by CAZy family (locus or protein name [GenBank protein]).
Glycoside Hydrolases (GH) in 67 proteins; GlycosylTransferases (GT) in 104 proteins; Polysaccharide Lyases (PL) in 1 proteins; Carbohydrate Esterases (CE) in 6 proteins; Carbohydrate-Binding Modules (CBM) in 4 proteins

GH3 (2): Mnod_2180 [ACL57162.1]; Mnod_2291 [ACL57267.1]
GH5 (1): Mnod_6857 [ACL61603.1]
GH8 (1): Mnod_3739 [ACL58646.1]
GH13 (5): Mnod_7546 [ACL62282.1]; Mnod_5268 [ACL60114.1]; Mnod_7974 [ACL62976.1]; Mnod_0201 [ACL55246.1]; Mnod_4604 [ACL59471.1]
GH13+GH13 (1): Mnod_7547 [ACL62283.1]
GH15 (1): Mnod_2873 [ACL57824.1]
GH16 (1): Mnod_0863 [ACL55887.1]
GH18 (1): Mnod_3021 [ACL57964.1]
GH18+CE4+GT2 (1): Mnod_3023 [ACL57966.1]
GH19 (4): Mnod_4051 [ACL58930.1]; Mnod_6218 [ACL61025.1]; Mnod_6478 [ACL61251.1]; Mnod_7027 [ACL61768.1]
GH23 (18): Mnod_8692 [ACL62755.1]; Mnod_5136 [ACL59982.1]; Mnod_1483 [ACL56475.1]; Mnod_2102 [ACL57087.1]; Mnod_2543 [ACL57509.1]; Mnod_5198 [ACL60044.1]; Mnod_7204 [ACL61943.1]; Mnod_8299 [ACL62442.1]; Mnod_0316 [ACL55360.1]; Mnod_2603 [ACL57566.1]; Mnod_3051 [ACL57992.1]; Mnod_3535 [ACL58445.1]; Mnod_3873 [ACL58773.1]; Mnod_4067 [ACL58946.1]; Mnod_5056 [ACL59902.1]; Mnod_5758 [ACL60587.1]; Mnod_6230 [ACL61037.1]; Mnod_7016 [ACL61757.1]
GH25 (1): Mnod_6080 [ACL60905.1]
GH33 (1): Mnod_8131 [ACL63114.1]
GH51 (1): Mnod_3179 [ACL58108.1]
GH65 (2): Mnod_8722 [ACL62778.1]; Mnod_6156 [ACL60972.1]
GH77+GH13 (1): Mnod_7548 [ACL62284.1]
GH102 (1): Mnod_0999 [ACL56008.1]
GH103 (4): Mnod_0042 [ACL55093.1]; Mnod_0431 [ACL55473.1]; Mnod_4844 [ACL59706.1]; Mnod_1174 [ACL56180.1]
GH108 (10): Mnod_0617 [ACL55653.1]; Mnod_2014 [ACL57001.1]; Mnod_2437 [ACL57407.1]; Mnod_2597 [ACL57560.1]; Mnod_3888 [ACL58788.1]; Mnod_4298 [ACL59174.1]; Mnod_5041 [ACL59887.1]; Mnod_5744 [ACL60573.1]; Mnod_6576 [ACL61345.1]; Mnod_7310 [ACL62049.1]
GH176 (1): Mnod_5556 [ACL60398.1]
GH186 (3): Mnod_1830 [ACL56820.1]; Mnod_1650 [ACL56640.1]; Mnod_1824 [ACL56814.1]
GHnc (1): Mnod_2814 [ACL57765.1]
GT1 (4): Mnod_7225 [ACL61964.1]; Mnod_5358 [ACL60203.1]; Mnod_6794 [ACL61552.1]; Mnod_7222 [ACL61961.1]
GT2 (26): NodC [CAN84684.1]; Mnod_3290 [ACL58213.1]; Mnod_5901 [ACL60729.1]; Mnod_3182 [ACL58111.1]; Mnod_1823 [ACL56813.1]; Mnod_1841 [ACL56831.1]; Mnod_1842 [ACL56832.1]; Mnod_2576 [ACL57540.1]; Mnod_2861 [ACL57812.1]; Mnod_3169 [ACL58098.1]; Mnod_3181 [ACL58110.1]; Mnod_3741 [ACL58648.1]; Mnod_4316 [ACL59192.1]; Mnod_4586 [ACL59453.1]; Mnod_4665 [ACL59532.1]; Mnod_6327 [ACL61122.1]; Mnod_6373 [ACL61159.1]; Mnod_6856 [ACL61602.1]; Mnod_6872 [ACL61617.1]; Mnod_7037 [ACL61778.1]; Mnod_0868 [ACL55892.1]; Mnod_4027 [ACL58909.1]; Mnod_4345 [ACL59216.1]; Mnod_5890 [ACL60718.1]; Mnod_5891 [ACL60719.1]; Mnod_5951 [ACL60778.1]
GT2+GT2 (1): Mnod_1948 [ACL56937.1]
GT2+GT4 (1): Mnod_4876 [ACL59735.1]
GT2+GTnc (2): Mnod_4308 [ACL59184.1]; Mnod_6296 [ACL61100.1]
GT4 (34): Mnod_5353 [ACL60198.1]; Mnod_0435 [ACL55477.1]; Mnod_0471 [ACL55513.1]; Mnod_0862 [ACL55886.1]; Mnod_0871 [ACL55895.1]; Mnod_0960 [ACL55973.1]; Mnod_1956 [ACL56945.1]; Mnod_3183 [ACL58112.1]; Mnod_4364 [ACL59235.1]; Mnod_4662 [ACL59529.1]; Mnod_4741 [ACL59606.1]; Mnod_4972 [ACL59829.1]; Mnod_5364 [ACL60209.1]; Mnod_5888 [ACL60716.1]; Mnod_6411 [ACL61193.1]; Mnod_6871 [ACL61616.1]; Mnod_7223 [ACL61962.1]; Mnod_0472 [ACL55514.1]; Mnod_0859 [ACL55883.1]; Mnod_0985 [ACL55998.1]; Mnod_3170 [ACL58099.1]; Mnod_3184 [ACL58113.1]; Mnod_4357 [ACL59228.1]; Mnod_5212 [ACL60058.1]; Mnod_5555 [ACL60397.1]; Mnod_5603 [ACL60445.1]; Mnod_5607 [ACL60449.1]; Mnod_5881 [ACL60709.1]; Mnod_6326 [ACL61121.1]; Mnod_6868 [ACL61613.1]; Mnod_7224 [ACL61963.1]; Mnod_8172 [ACL63149.1]; Mnod_4336 [ACL59210.1]; Mnod_2750 [ACL57703.1]
GT4+GT4 (1): Mnod_5582 [ACL60424.1]
GT5 (1): Mnod_5269 [ACL60115.1]
GT8 (1): Mnod_5876 [ACL60704.1]
GT19 (1): Mnod_1526 [ACL56518.1]
GT20 (1): Mnod_7551 [ACL62287.1]
GT21 (2): Mnod_7153 [ACL61893.1]; Mnod_7359 [ACL62097.1]
GT26 (3): Mnod_4363 [ACL59234.1]; Mnod_4416 [ACL59287.1]; Mnod_5611 [ACL60453.1]
GT28 (1): Mnod_7443 [ACL62180.1]
GT30 (1): Mnod_7564 [ACL62300.1]
GT35 (1): Mnod_5267 [ACL60113.1]
GT51 (9): Mnod_7522 [ACL62259.1]; Mnod_0203 [ACL55248.1]; Mnod_0506 [ACL55547.1]; Mnod_0720 [ACL55752.1]; Mnod_5115 [ACL59961.1]; Mnod_6049 [ACL60874.1]; Mnod_1733 [ACL56723.1]; Mnod_5858 [ACL60686.1]; Mnod_7388 [ACL62125.1]
GT107+GT107 (1): Mnod_1941 [ACL56930.1]
GT119 (1): Mnod_7444 [ACL62181.1]
GTnc (8): Mnod_2061 [ACL57046.1]; Mnod_0867 [ACL55891.1]; Mnod_2876 [ACL57827.1]; Mnod_4307 [ACL59183.1]; Mnod_4315 [ACL59191.1]; Mnod_4318 [ACL59194.1]; Mnod_4346 [ACL59217.1]; Mnod_7833 [ACL62862.1]
PL5 (1): Mnod_5878 [ACL60706.1]
CE3 (1): Mnod_6311 [ACL61110.1]
CE4 (2): NodB [CAN84683.1]; Mnod_5365 [ACL60210.1]
CE9 (1): Mnod_1600 [ACL56590.1]
CE11 (1): Mnod_7435 [ACL62172.1]
CBM48+GH13 (4): Mnod_1850 [ACL56840.1]; Mnod_7545 [ACL62281.1]; Mnod_7549 [ACL62285.1]; Mnod_7550 [ACL62286.1]

This is Methylobacterium nodulans ORS 2060.